D-allose degradation in Enterococcus phoeniculicola ATCC BAA-412

Class: Carbohydrate degradation. Proteins placed by automatic annotation (unreviewed entries).

Member. Genes: UC3_00148 (R3X5B9)
  D-allulose 6-phosphate = keto-D-fructose 6-phosphate [RHEA:28426]
